Glycogen metabolism in Nyctereutes procyonoides

Class: Glycan biosynthesis. Proteins placed by automatic annotation (unreviewed entries).

Other members. Genes: NYPRO_LOCUS11418 (A0A811YM66), NYPRO_LOCUS14969 (A0A811YXC5), NYPRO_LOCUS14617 (A0A811YYP9)
